Complex: Predicted complex CHI3L1-COL5A1-COL5A2-PRSS23
Organism: Homo sapiens
Complex Portal accession: CPX-22503

Components:
PRSS23 (Serine protease 23, UniProt O95084)
COL5A2 (Collagen alpha-2(V) chain, UniProt P05997)
COL5A1 (Collagen alpha-1(V) chain, UniProt P20908)
CHI3L1 (Chitinase-3-like protein 1, UniProt P36222)

hu.MAP: huMAP3_05229.1
Evidence: machine learning method evidence used in automatic assertion (ECO:0008004)